Lipids in Sediminimonas qiaohouensis DSM 21189
Subsystem of EMBL GEMs Sediminimonas qiaohouensis DSM 21189, a genome-scale metabolic model of Sediminimonas qiaohouensis DSM 21189. It holds 6 reactions and 4 genes.
The model file names no subsystems; reactions are grouped by the subsystem or pathway that their identifiers have in BiGG, VMH, KEGG or MetaCyc, so a group may be only a fragment of its pathway.

- Acetyl-CoA + Decanoyl CoA <-> 3-Oxododecanoyl-CoA + CoA in the cytosol. Acetyl CoA C acyltransferase  decanoyl CoA (EC 2.3.1.16), no gene assigned.
- Acetyl-CoA + Dodecanoyl CoA n C120CoA <-> 3-Oxotetradecanoyl-CoA + CoA in the cytosol. Acetyl CoA C acyltransferase  dodecanoyl CoA, no gene assigned.
- O2 + 2 2-Methylbutanoyl-CoA -> 2 H2O + 2 Trans-2-Methylbut-2-enoyl-CoA in the cytosol. Acyl CoA dehydrogenase  2 methylbutnoyl CoA (EC 1.3.99.2), encoded by WP_026756578.1.
- NAD+ + Decanoyl CoA <-> Trans-Dec-2-enoyl-CoA + H+ + NADH in the cytosol. Acyl CoA dehydrogenase  decanoyl CoA (EC 1.1.1, 1.3.99.3), encoded by WP_026756578.1 or WP_037374132.1.
- NAD+ + Dodecanoyl CoA n C120CoA <-> H+ + NADH + Trans Dodec 2 enoyl CoA in the cytosol. Acyl CoA dehydrogenase  dodecanoyl CoA, encoded by WP_026756578.1 or WP_037374132.1.
- Acetyl-CoA + 17 H+ + 6 Malonyl-CoA + 12 NADPH -> 6 CO2 + 7 CoA + 5 H2O + 12 NADP+ + Tetradecanoate (n-C14:0) in the cytosol. B-ketoacyl synthetase (n-C14:0) (EC 2.3.1.41), encoded by WP_026756567.1 and WP_026758950.1.

Genes: WP_026756578.1, WP_037374132.1, WP_026756567.1, WP_026758950.1